Ptpn1
Organism: Mus musculus (translated from human by orthology)
Modification: dephosphorylation
Protein name: Tyrosine-protein phosphatase non-receptor type 1

Substrates and sites (the sources may list a subunit or partner of the modifying enzyme):
Actn1: Tyr12 [DEPOD, HPRD, SIGNOR; PMID 16291744]
Ago2: Tyr394 [SIGNOR; PMID 25175024]
Bcr: Tyr178 [HPRD; PMID 9566916]
Cav1: Tyr14 [SIGNOR; PMID 16388599]
Cttn: Tyr421 [SIGNOR; PMID 27824079]; Tyr442 [SIGNOR; PMID 18387954]
Egfr: Tyr1018 [DEPOD, SIGNOR; PMID 10889023, 12424235, 21123182, 7540771, 8621392, 9050838, 9355745]
Epha3: Tyr779 [SIGNOR; PMID 21135139]
Ghr: Tyr341 [SIGNOR; PMID 12907755]; Tyr498 [SIGNOR; PMID 12907755]; Tyr545 [SIGNOR; PMID 12907755]; Tyr577 [SIGNOR; PMID 12907755]
Insr: Tyr1001 [DEPOD; PMID 11163213, 11579209, 12237455, 12634852, 14722096, 15588987, 16271887, 16582879, 17159996, 17481567, 8826975, 8999839]; Tyr1175 [HPRD, SIGNOR; PMID 16582879, 11579209]; Tyr1179 [HPRD, SIGNOR; PMID 16582879, 11579209, 22124607]; Tyr1180 [SIGNOR; PMID 11579209, 16582879, 22124607]
Jak2: Tyr1007 [DEPOD, SIGNOR; PMID 11694501, 11970898, 15821101]; Tyr1008 [DEPOD, SIGNOR; PMID 11694501, 11970898, 15821101, 15780598]
Kdr: Tyr1173 [SIGNOR; PMID 23639442]
Mapk15: Tyr178 [SIGNOR; PMID 16336213]
Met: Tyr1232 [SIGNOR; PMID 16537444, 18819921]; Tyr1233 [SIGNOR; PMID 16537444, 18819921]
Nfkbia: Tyr42 [DEPOD, SIGNOR; PMID 8940099]
Ntrk2: Tyr705 [SIGNOR; PMID 26214522]; Tyr706 [SIGNOR; PMID 26214522]
Pdgfrb: Tyr715 [SIGNOR; PMID 18567737]; Tyr716 [SIGNOR; PMID 18567737]; Tyr739 [SIGNOR; PMID 7545675]; Tyr740 [DEPOD, SIGNOR; PMID 7545675, 7693671, 9355745]; Tyr750 [SIGNOR; PMID 18567737, 7545675]; Tyr751 [DEPOD, SIGNOR; PMID 7545675, 7693671, 9355745, 18567737]; Tyr770 [SIGNOR; PMID 18567737, 7545675]; Tyr771 [DEPOD, HPRD, SIGNOR; PMID 7545675, 7693671, 9355745, 18567737]; Tyr1008 [SIGNOR; PMID 18567737, 7545675]; Tyr1009 [DEPOD, SIGNOR; PMID 7545675, 7693671, 9355745, 18567737]; Tyr1020 [SIGNOR; PMID 18567737, 7545675]; Tyr1021 [DEPOD, SIGNOR; PMID 7545675, 7693671, 9355745, 18567737]
Pitx1: Tyr161 [SIGNOR; PMID 27752061]; Tyr180 [SIGNOR; PMID 27752061]
Ptk2: Tyr397 [SIGNOR; PMID 16291744]; Tyr428 [SIGNOR; PMID 16291744]
Ptk6: Tyr342 [SIGNOR; PMID 29142193]
Ptpn1: Tyr66 [DEPOD, SIGNOR; PMID 11506178]; Tyr152 [DEPOD, SIGNOR; PMID 11506178]; Tyr153 [DEPOD, SIGNOR; PMID 11506178]
Ros1: Tyr2103 [SIGNOR; PMID 17416557]; Tyr2107 [SIGNOR; PMID 17416557]; Tyr2108 [SIGNOR; PMID 17416557]
Src: Tyr424 [SIGNOR; PMID 11007774]
Stam2: Tyr291 [DEPOD, SIGNOR; PMID 20504764]
Stat3: Tyr705 [SIGNOR; PMID 15821101]
Stat5a: Tyr694 [SIGNOR; PMID 10993888]
Stat5b: Tyr699 [SIGNOR; PMID 10993888]